# Chromatin organisation > post-translational histone modification > histone deacetylation > HD2 histone deacetylase

Organism: Oryza sativa ssp. japonica
Source: MapMan bin assignment (PLAZA 5.0)

Genes assigned to this bin (4):
LOC107277645, LOC9272341, LOC4324867, LOC4339823

Identifier: 12.3.2.2
Parent bin: Chromatin organisation > post-translational histone modification > histone deacetylation
